MapMan bin: Amino acid metabolism > degradation > arginine
Species: Carica papaya
Database: MapMan bin assignment (PLAZA 5.0)
Identifier: 4.2.1
Parent bin: Amino acid metabolism > degradation
Child terms with annotated genes: Amino acid metabolism > degradation > arginine > arginase (1); Amino acid metabolism > degradation > arginine > urease (1); Amino acid metabolism > degradation > arginine > urease accessory protein activities (3)

Amino acid metabolism > degradation > arginine > arginase (1):
Cpa.g.sc145.18

Amino acid metabolism > degradation > arginine > urease (1):
Cpa.g.sc43.29

Amino acid metabolism > degradation > arginine > urease accessory protein activities (3):
Cpa.g.sc166.24, Cpa.g.sc30.139, Cpa.g.sc36.59
